L-methionine biosynthesis via de novo pathway in Allochromatium warmingii

Class: Amino-acid biosynthesis. Proteins placed by automatic annotation (unreviewed entries).

Sub-pathway: L-homoserine from L-aspartate
Step 1 of 3: aspartate kinase (EC 2.7.2.4). Genes: SAMN05421644_10956 (A0A1H3DND1)
  L-aspartate + ATP = 4-phospho-L-aspartate + ADP [RHEA:23776]
Step 2 of 3: aspartate-semialdehyde dehydrogenase (EC 1.2.1.11). Genes: asd (SAMN05421644_14517, A0A1H3IM39)
  L-aspartate 4-semialdehyde + phosphate + NADP(+) = 4-phospho-L-aspartate + NADPH + H(+) [RHEA:24284]
Step 3 of 3: homoserine dehydrogenase (EC 1.1.1.3). Genes: SAMN05421644_1275 (A0A1H3GSU2)
  L-homoserine + NAD(+) = L-aspartate 4-semialdehyde + NADH + H(+) [RHEA:15757]

Sub-pathway: O-succinyl-L-homoserine from L-homoserine
Step 1 of 1: homoserine O-succinyltransferase (EC 2.3.1.46). Genes: metAS (SAMN05421644_1568, A0A1H3JD93)
  L-homoserine + succinyl-CoA = O-succinyl-L-homoserine + CoA [RHEA:22008]

Sub-pathway: L-homocysteine from O-succinyl-L-homoserine
Step 1 of 1. Genes: metZ (SAMN05421644_10747, A0A1H3CXJ8)
  O-succinyl-L-homoserine + hydrogen sulfide = L-homocysteine + succinate [RHEA:27826]

Sub-pathway: L-methionine from L-homocysteine (MetH route)
Step 1 of 1: methionine synthase (EC 2.1.1.13). Genes: SAMN05421644_10832 (A0A1H3DB61)
  (6S)-5-methyl-5,6,7,8-tetrahydrofolate + L-homocysteine = (6S)-5,6,7,8-tetrahydrofolate + L-methionine [RHEA:11172]
